A KEGG organism pathway
Organism: Tetragenococcus halophilus NBRC 12172 (Prokaryotes > Bacteria > Bacilli > Tetragenococcus)
The steps and any description are KEGG's general ones. This genome's genes are matched to them by orthology.

Reaction sequence 1 (genes listed for only part of it):
1) Phosphoenolpyruvate + D-Erythrose 4-phosphate => 2-Dehydro-3-deoxy-D-arabino-heptonate 7-phosphate. Phosphoenolpyruvate + D-Erythrose 4-phosphate + H2O <=> 2-Dehydro-3-deoxy-D-arabino-heptonate 7-phosphate + Orthophosphate (R01826, EC 2.5.1.54). Catalysed by 3-deoxy-7-phosphoheptulonate synthase: TEH_13970.
2) 2-Dehydro-3-deoxy-D-arabino-heptonate 7-phosphate => 3-Dehydroquinate. 2-Dehydro-3-deoxy-D-arabino-heptonate 7-phosphate <=> 3-Dehydroquinate + Orthophosphate (R03083, EC 4.2.3.4). Catalysed by 3-dehydroquinate synthase: aroB (TEH_13980).
3) 3-Dehydroquinate <=> 3-Dehydroshikimate. 3-Dehydroquinate <=> 3-Dehydroshikimate + H2O (R03084, EC 4.2.1.10). Catalysed by 3-dehydroquinate dehydratase I: aroD (TEH_08170).
4) 3-Dehydroshikimate <=> Shikimate. Reaction R02413. No gene is listed for this step.
5) Shikimate => Shikimate 3-phosphate. ATP + Shikimate <=> ADP + Shikimate 3-phosphate (R02412, EC 2.7.1.71). Catalysed by shikimate kinase: aroK (TEH_14020).
6) Shikimate 3-phosphate <=> 5-O-(1-Carboxyvinyl)-3-phosphoshikimate. Phosphoenolpyruvate + Shikimate 3-phosphate <=> Orthophosphate + 5-O-(1-Carboxyvinyl)-3-phosphoshikimate (R03460, EC 2.5.1.19). Catalysed by 3-phosphoshikimate 1-carboxyvinyltransferase: aroA (TEH_14010).
7) 5-O-(1-Carboxyvinyl)-3-phosphoshikimate => Chorismate. 5-O-(1-Carboxyvinyl)-3-phosphoshikimate <=> Chorismate + Orthophosphate (R01714, EC 4.2.3.5). Catalysed by chorismate synthase: aroC (TEH_13990).

Reaction sequence 2 (genes listed for only part of it):
1) Chorismate <=> Prephenate (R01715, EC 5.4.99.5). Catalysed by chorismate mutase: aroQ (TEH_11810).
2) Prephenate => Phenylpyruvate. Prephenate <=> Phenylpyruvate + H2O + CO2 (R01373, EC 4.2.1.51). Catalysed by prephenate dehydratase: pheA (TEH_14030).
3) Phenylpyruvate <=> L-Phenylalanine. Reaction R00694. No gene is listed for this step.

Further reactions:
  Prephenate <=> 3-(4-Hydroxyphenyl)pyruvate. Prephenate + NAD+ <=> 3-(4-Hydroxyphenyl)pyruvate + CO2 + NADH + H+ (R01728, EC 1.3.1.12). Catalysed by prephenate dehydrogenase: tyrA (TEH_14000).
  L-Arogenate => L-Phenylalanine. L-Arogenate <=> L-Phenylalanine + H2O + CO2 (R00691, EC 4.2.1.51). Catalysed by prephenate dehydratase: pheA.

This pathway is Phenylalanine, tyrosine and tryptophan biosynthesis - Tetragenococcus halophilus NBRC 12172.
KEGG pathway thl00400
Class: Metabolism > Amino acid metabolism
